Glycerophospholipid metabolism in Amphritea atlantica

Class: Membrane lipid metabolism. Proteins placed by automatic annotation (unreviewed entries).

Member: glycerol-3-phosphate dehydrogenase [NAD(P)(+)] (EC 1.1.1.94); glycerol-3-phosphate dehydrogenase (NAD(+)) (EC 1.1.1.8). Genes: gpsA (SAMN03080615_01281, A0A1H9FIL2)
  sn-glycerol 3-phosphate + NAD(+) = dihydroxyacetone phosphate + NADH + H(+) [RHEA:11092]
  sn-glycerol 3-phosphate + NADP(+) = dihydroxyacetone phosphate + NADPH + H(+) [RHEA:11096]
